MapMan bin: Vesicle trafficking > post-Golgi trafficking > target membrane fusion > membrane fusion complexes > Qa-type SNARE components > SYP8-group component
Species: Durio zibethinus
Database: MapMan bin assignment (PLAZA 5.0)
Identifier: 22.3.5.1.1.5
Parent bin: Vesicle trafficking > post-Golgi trafficking > target membrane fusion > membrane fusion complexes > Qa-type SNARE components

Genes assigned to this bin (1):
- Duzib106G0320
